# Aminoacyl-tRNA biosynthesis - Nonlabens dokdonensis
KEGG pathway ndo00970
Organism: Nonlabens dokdonensis (Prokaryotes > Bacteria > Bacteroidota > Nonlabens)
Derived from the reference map by orthology, which does not show that the pathway is active here.
Class: Genetic Information Processing > Translation

[Reactions]
- L-Tyrosine => L-Tyrosyl-tRNA(Tyr). ATP + L-Tyrosine + tRNA(Tyr) <=> AMP + Diphosphate + L-Tyrosyl-tRNA(Tyr) (R02918, EC 6.1.1.1). Catalysed by tyrosyl-tRNA synthetase: DDD_1057.
- L-Alanine => L-Alanyl-tRNA. ATP + L-Alanine + tRNA(Ala) <=> AMP + Diphosphate + L-Alanyl-tRNA (R03038, EC 6.1.1.7). Catalysed by alanyl-tRNA synthetase: alaS (DDD_0094).
- L-Arginine => L-Arginyl-tRNA(Arg). ATP + L-Arginine + tRNA(Arg) <=> AMP + Diphosphate + L-Arginyl-tRNA(Arg) (R03646, EC 6.1.1.19). Catalysed by arginyl-tRNA synthetase: argS (DDD_2116).
- L-Asparagine => L-Asparaginyl-tRNA(Asn). ATP + L-Asparagine + tRNA(Asn) <=> AMP + Diphosphate + L-Asparaginyl-tRNA(Asn) (R03648, EC 6.1.1.22). Catalysed by asparaginyl-tRNA synthetase: asnC (DDD_1017).
- L-Cysteine => L-Cysteinyl-tRNA(Cys). ATP + L-Cysteine + tRNA(Cys) <=> AMP + Diphosphate + L-Cysteinyl-tRNA(Cys) (R03650, EC 6.1.1.16). Catalysed by cysteinyl-tRNA synthetase: cysS (DDD_2102).
- L-Glutamine => Glutaminyl-tRNA. ATP + L-Glutamine + tRNA(Gln) <=> AMP + Diphosphate + Glutaminyl-tRNA (R03652, EC 6.1.1.18). Catalysed by glutaminyl-tRNA synthetase: DDD_1413.
- Glycine => Glycyl-tRNA(Gly). ATP + Glycine + tRNA(Gly) <=> AMP + Diphosphate + Glycyl-tRNA(Gly) (R03654, EC 6.1.1.14). Catalysed by glycyl-tRNA synthetase: glyS (DDD_1673).
- L-Histidine => L-Histidyl-tRNA(His). ATP + L-Histidine + tRNA(His) <=> AMP + Diphosphate + L-Histidyl-tRNA(His) (R03655, EC 6.1.1.21). Catalysed by histidyl-tRNA synthetase: hisS (DDD_2935).
- L-Isoleucine => L-Isoleucyl-tRNA(Ile). ATP + L-Isoleucine + tRNA(Ile) <=> AMP + Diphosphate + L-Isoleucyl-tRNA(Ile) (R03656, EC 6.1.1.5). Catalysed by isoleucyl-tRNA synthetase: ileS (DDD_1116).
- L-Leucine => L-Leucyl-tRNA. ATP + L-Leucine + tRNA(Leu) <=> AMP + Diphosphate + L-Leucyl-tRNA (R03657, EC 6.1.1.4). Catalysed by leucyl-tRNA synthetase: leuS (DDD_1603).
- L-Lysine => L-Lysyl-tRNA. ATP + L-Lysine + tRNA(Lys) <=> AMP + Diphosphate + L-Lysyl-tRNA (R03658, EC 6.1.1.6). Catalysed by lysyl-tRNA synthetase, class II: lysS (DDD_2218).
- L-Methionine => L-Methionyl-tRNA. ATP + L-Methionine + tRNA(Met) <=> AMP + Diphosphate + L-Methionyl-tRNA (R03659, EC 6.1.1.10). Catalysed by methionyl-tRNA synthetase: metG (DDD_1757).
- L-Methionyl-tRNA + 10-Formyltetrahydrofolate <=> Tetrahydrofolate + N-Formylmethionyl-tRNA (R03940, EC 2.1.2.9). Catalysed by methionyl-tRNA formyltransferase: fmt (DDD_2845), DDD_3535.
- L-Phenylalanine => L-Phenylalanyl-tRNA(Phe). ATP + L-Phenylalanine + tRNA(Phe) <=> AMP + Diphosphate + L-Phenylalanyl-tRNA(Phe) (R03660, EC 6.1.1.20). Catalysed by phenylalanyl-tRNA synthetase alpha chain: pheS (DDD_1701); phenylalanyl-tRNA synthetase beta chain: pheT (DDD_2436).
- L-Proline => L-Prolyl-tRNA(Pro). ATP + L-Proline + tRNA(Pro) <=> AMP + Diphosphate + L-Prolyl-tRNA(Pro) (R03661, EC 6.1.1.15). Catalysed by prolyl-tRNA synthetase: DDD_2107.
- L-Serine => L-Seryl-tRNA(Ser). ATP + L-Serine + tRNA(Ser) <=> AMP + Diphosphate + L-Seryl-tRNA(Ser) (R03662, EC 6.1.1.11). Catalysed by seryl-tRNA synthetase: DDD_0996.
- L-Threonine => L-Threonyl-tRNA(Thr). ATP + L-Threonine + tRNA(Thr) <=> AMP + Diphosphate + L-Threonyl-tRNA(Thr) (R03663, EC 6.1.1.3). Catalysed by threonyl-tRNA synthetase: thrS (DDD_0231).
- L-Tryptophan => L-Tryptophanyl-tRNA(Trp). ATP + L-Tryptophan + tRNA(Trp) <=> AMP + Diphosphate + L-Tryptophanyl-tRNA(Trp) (R03664, EC 6.1.1.2). Catalysed by tryptophanyl-tRNA synthetase: trpS (DDD_1493).
- L-Valine => L-Valyl-tRNA(Val). ATP + L-Valine + tRNA(Val) <=> AMP + Diphosphate + L-Valyl-tRNA(Val) (R03665, EC 6.1.1.9). Catalysed by valyl-tRNA synthetase: valS (DDD_0576).
- L-Aspartate => L-Aspartyl-tRNA(Asp). tRNA(Asp) + L-Aspartate + ATP <=> L-Aspartyl-tRNA(Asp) + Diphosphate + AMP (R05577, EC 6.1.1.12). Catalysed by aspartyl-tRNA synthetase: aspS (DDD_1190).
- L-Glutamate => L-Glutamyl-tRNA(Glu). tRNA(Glu) + L-Glutamate + ATP <=> L-Glutamyl-tRNA(Glu) + Diphosphate + AMP (R05578, EC 6.1.1.17). Catalysed by glutamyl-tRNA synthetase: gltX (DDD_1419).
- L-Serine => L-Seryl-tRNA(Sec). ATP + L-Serine + tRNA(Sec) <=> AMP + Diphosphate + L-Seryl-tRNA(Sec) (R08218, EC 6.1.1.11). Catalysed by seryl-tRNA synthetase: DDD_0996.

[Other genes on the map]
- DDD_t0009: tRNA-Ala [K14218]
- DDD_t0025: tRNA-Ala [K14218]
- DDD_t0036: tRNA-Ala [K14218]
- DDD_t0002: tRNA-Arg [K14219]
- DDD_t0004: tRNA-Arg [K14219]
- DDD_t0042: tRNA-Arg [K14219]
- DDD_t0012: tRNA-Asn [K14220]
- DDD_t0021: tRNA-Asp [K14221]
- DDD_t0006: tRNA-Asp [K14221]
- DDD_t0013: tRNA-Cys [K14222]
- DDD_t0016: tRNA-Gln [K14223]
- DDD_t0023: tRNA-Gln [K14223]
- DDD_t0034: tRNA-Glu [K14224]
- DDD_t0019: tRNA-Glu [K14224]
- DDD_t0011: tRNA-Gly [K14225]
- DDD_t0031: tRNA-Gly [K14225]
- DDD_t0001: tRNA-His [K14226]
- DDD_t0015: tRNA-His [K14226]
- DDD_t0024: tRNA-Ile [K14227]
- DDD_t0035: tRNA-Ile [K14227]
- DDD_t0037: tRNA-Leu [K14228]
- DDD_t0010: tRNA-Leu [K14228]
- DDD_t0007: tRNA-Leu [K14228]
- DDD_t0018: tRNA-Leu [K14228]
- DDD_t0008: tRNA-Leu [K14228]
- DDD_t0017: tRNA-Leu [K14228]
- DDD_t0038: tRNA-Lys [K14229]
- DDD_t0014: tRNA-Met [K14230]
- DDD_t0041: tRNA-Met [K14230]
- DDD_t0005: tRNA-Met [K14230]
- DDD_t0028: tRNA-Phe [K14231]
- DDD_t0040: tRNA-Pro [K14232]
- DDD_t0003: tRNA-Ser [K14233]
- DDD_t0039: tRNA-Ser [K14233]
- DDD_t0026: tRNA-Ser [K14233]
- DDD_t0032: tRNA-Thr [K14234]
- DDD_t0029: tRNA-Thr [K14234]
- DDD_t0033: tRNA-Trp [K14235]
- DDD_t0030: tRNA-Tyr [K14236]
- DDD_t0027: tRNA-Val [K14237]
